Aqp8
Organism: Mus musculus (translated from human by orthology)
Evidence: text mining, prediction, high-throughput screens or automatic expansion of pathway diagrams; not curated as such by hand
Identifier: P56404
Protein name: Aquaporin-8

Text-mined or predicted regulation:
1. Transcription factors without a cited paper, each regulates transcription of Aqp8: Cebpa [JASPAR, PAZAR, DoRothEA confidence C]; Ctcf, Esr1, Fos [PAZAR, DoRothEA confidence D]; Hnf4a [ARACNe-GTEx, PAZAR, DoRothEA confidence D]; Tal1 [ENCODE-proximal]